Organism: Mus musculus

Inferred computationally, by protein orthology, from the curated human pathway; names of forms and residue numbers follow that pathway's proteins.

Steps in order:

Step 1. Recruitment of GRB2 to p-PTK2
GRB2-1 [cytosol] + Talin:RIAM complex:ECM ligands: Integrin alphaIIb beta3:Active (p-Y419)-SRC:p-6Y-PTK2 [plasma membrane] => GRB2 bound to pPTK2 in Focal adhesion [plasma membrane]
Where:
  Talin:RIAM complex:ECM ligands: Integrin alphaIIb beta3:Active (p-Y419)-SRC:p-6Y-PTK2 = complex of Talin:RIAM complex:ECM ligands:2X(Integrin alphaIIb beta3:Active p-Y419-SRC), p-6Y-PTK2 (Ptk2)
  Talin:RIAM complex:ECM ligands:2X(Integrin alphaIIb beta3:Active p-Y419-SRC) = complex of Integrin alphaIIb beta3 ECM ligands, Talin:RIAM complex, Integrin binding divalent cations, 2 Integrin alphaIIb beta3:Active (p-Y419)-SRC
  Integrin alphaIIb beta3 ECM ligands = any of fibrin monomer, FN1(32-2477), VWF(23-763)
  fibrin monomer = complex of 2 FGB, 2 FGG, 2 FGA
  Talin:RIAM complex = complex of Rap1-GTP:PIP2:RIAM, Tln1
  Rap1-GTP:PIP2:RIAM = complex of PIP2, RAP1:GTP, Apbb1ip
  PIP2 = 1-phosphatidyl-1D-myo-inositol 4,5-bisphosphate(5-)
  RAP1:GTP = complex of RAP1, GTP
  RAP1 = any of RAP1A, RAP1B
  Integrin binding divalent cations = any of Ca2+, Mn2+, Mg2+
  Integrin alphaIIb beta3:Active (p-Y419)-SRC = complex of phospho-MyrG-p-Y419-SRC (Src), Integrin alphaIIb:beta3
  phospho-MyrG-p-Y419-SRC (Src): with N-myristoylglycine at 2, O4'-phospho-L-tyrosine at 419
  Integrin alphaIIb:beta3 = complex of ITGB3, ITGA2B(32-1039) (Itga2b)
  p-6Y-PTK2 (Ptk2): with O4'-phospho-L-tyrosine at 397, O4'-phospho-L-tyrosine at 576, O4'-phospho-L-tyrosine at 577, O4'-phospho-L-tyrosine at 861, O4'-phospho-L-tyrosine at 925, O4'-phospho-L-tyrosine at 407
  GRB2 bound to pPTK2 in Focal adhesion = complex of GRB2-1, Talin:RIAM complex:ECM ligands: Integrin alphaIIb beta3:Active (p-Y419)-SRC:p-6Y-PTK2
References, PMID: 9566877, 2809592, 7997267, 12005431
Follows, from another pathway: Phosphorylation of pPTK2 by SRC
Followed by: step 2

Step 2. Interaction of SOS with GRB2 bound to FADK1
SOS1 [cytosol] + GRB2 bound to pPTK2 in Focal adhesion [plasma membrane] => GRB2:SOS:p-PTK2:Focal adhesion [plasma membrane]
Where:
  GRB2:SOS:p-PTK2:Focal adhesion = complex of SOS1, GRB2 bound to pPTK2 in Focal adhesion
References, PMID: 7997267

Genes (15): Apbb1ip, Fga, Fgb, Fgg, Fn1, Grb2, Itga2b, Itgb3, Ptk2, Rap1a, Rap1b, Sos1, Src, Tln1, Vwf

Pathway: GRB2:SOS provides linkage to MAPK signaling for Integrins
Reactome R-MMU-354194

Part of: Integrin signaling

References, PMID: 9566877, 7997267, 12005431